Organism: Hoeflea marina. Proteins placed by automatic annotation (unreviewed entries).

Sub-pathway: (S)-allantoin from urate
Step 3 of 3: 2-oxo-4-hydroxy-4-carboxy-5-ureidoimidazoline decarboxylase (EC 4.1.1.97); ureidoglycolate lyase (EC 4.3.2.3). Genes: allA (DFR52_102426, A0A317PLF3)
  5-hydroxy-2-oxo-4-ureido-2,5-dihydro-1H-imidazole-5-carboxylate + H(+) = (S)-allantoin + CO2 [RHEA:26301]
  (S)-ureidoglycolate = urea + glyoxylate [RHEA:11304]

Pathway: urate degradation (purine metabolism) in Hoeflea marina.
